MapMan bin: Photosynthesis > photophosphorylation > photosystem I
Species: Durio zibethinus
Database: MapMan bin assignment (PLAZA 5.0)
Identifier: 1.1.4
Parent bin: Photosynthesis > photophosphorylation
Child terms with annotated genes: Photosynthesis > photophosphorylation > photosystem I > LHC-I complex (8); Photosynthesis > photophosphorylation > photosystem I > PS-I complex (19); Photosynthesis > photophosphorylation > photosystem I > assembly and maintenance (8)

Photosynthesis > photophosphorylation > photosystem I > LHC-I complex (8):
Duzib116G0776, Duzib138G0424, Duzib114G0164, Duzib133G0670, Duzib205G0764, Duzib068G0637, Duzib248G0403, Duzib251G0563

Photosynthesis > photophosphorylation > photosystem I > PS-I complex (19):
- Duzib052G0655
- Duzib132G0868
- Duzib133G0561
- Duzib138G0098
- Duzib138G0113
- Duzib138G0242
- Duzib147G0711
- Duzib151G0623
- Duzib160G0587
- Duzib160G0628
- Duzib170G0332
- Duzib187G0538
- Duzib192G0641
- Duzib211G0345
- Duzib211G0535
- Duzib235G0817
- Duzib235G0861
- Duzib248G0887
- Duzib264G0557

Photosynthesis > photophosphorylation > photosystem I > assembly and maintenance (8):
- Duzib147G0204
- Duzib177G0608
- Duzib177G0036
- Duzib168G0997
- Duzib198G0003
- Duzib132G0691
- Duzib168G1885
- Duzib116G0580
